Organism: Thermosphaera aggregans DSM 11486, genome GCF_000092185.1 (Crenarchaeota); 1 of 11 orthologous groups of one pathway present.

- AspB, Alanine aminotransferase (COG0436; EC 2.6.1.2): TAGG_RS03320 (WP_013129534.1, 398 aa)
  L-alanine + 2-oxoglutarate = pyruvate + L-glutamate
Not found in this genome: IlvA (COG1171), IlvB (COG0028), IlvH (COG0440), IlvC (COG0059), IlvD (COG0129), LeuA (COG0119), LeuC (COG0065), LeuD (COG0066), IlvE (COG0115), TyrB (COG1448)

Pathway or system: Isoleucine, leucine, valine biosynthesis.
